L-tryptophan biosynthesis in Haloferax prahovense DSM 18310

Class: Amino-acid biosynthesis. Proteins placed by automatic annotation (unreviewed entries).

Sub-pathway: L-tryptophan from chorismate
Step 1 of 5: anthranilate synthase (EC 4.1.3.27). Genes: trpE (C457_13984, M0G6K0), C457_03741 (M0GNB1)
  chorismate + L-glutamine = anthranilate + pyruvate + L-glutamate + H(+) [RHEA:21732]
Step 2 of 5: anthranilate phosphoribosyltransferase (EC 2.4.2.18). Genes: trpD (C457_13974, M0G4N2)
  N-(5-phospho-beta-D-ribosyl)anthranilate + diphosphate = 5-phospho-alpha-D-ribose 1-diphosphate + anthranilate [RHEA:11768]
Step 3 of 5: phosphoribosylanthranilate isomerase (EC 5.3.1.24). Genes: trpF (C457_13979, M0G4E1)
  N-(5-phospho-beta-D-ribosyl)anthranilate = 1-(2-carboxyphenylamino)-1-deoxy-D-ribulose 5-phosphate [RHEA:21540]
Step 4 of 5: indole-3-glycerol-phosphate synthase (EC 4.1.1.48). Genes: trpC (C457_04141, M0GLL2)
  1-(2-carboxyphenylamino)-1-deoxy-D-ribulose 5-phosphate + H(+) = (1S,2R)-1-C-(indol-3-yl)glycerol 3-phosphate + CO2 + H2O [RHEA:23476]
Step 5 of 5: tryptophan synthase (EC 4.2.1.20). Genes: trpA (C457_04151, M0GNI1), trpB (C457_04146, M0GNL5)
  (1S,2R)-1-C-(indol-3-yl)glycerol 3-phosphate + L-serine = D-glyceraldehyde 3-phosphate + L-tryptophan + H2O [RHEA:10532]

Not placed at a step:
Member: isochorismate synthase (EC 5.4.4.2). Genes: C457_07602 (M0GFR0)
  chorismate = isochorismate [RHEA:18985]
